Carbohydrates and related molecules in Nafulsella turpanensis ZLM 10
Subsystem of EMBL GEMs Nafulsella turpanensis ZLM 10, a genome-scale metabolic model of Nafulsella turpanensis ZLM 10. It holds 7 reactions and 3 genes.
The model file names no subsystems; reactions are grouped by the subsystem or pathway that their identifiers have in BiGG, VMH, KEGG or MetaCyc, so a group may be only a fragment of its pathway.

- H2O + NAD+ + Propanal => 2 H+ + NADH + Propionate (n-C3:0) in the cytosol. Aldehyde dehydrogenase  propanal  NAD, encoded by WP_017733971.1.
- H2O + NAD+ + Aminoacetaldehyde => Glycine + H+ + NADH in the cytosol. Aldehyde dehydrogenase  aminoacetaldehyde  NAD, encoded by WP_017733971.1.
- H2O + NAD+ + Hexanal => 2 H+ + Hexanoate (n-C6:0) + NADH in the cytosol. Aldehyde dehydrogenase  hexanal  NAD (EC 1.2.1.3, 1.2.1.36, 1.2.1.48), encoded by WP_017733971.1.
- H2O + Formamide => Formate + Ammonium in the cytosol. FORAMD (EC 3.5.1.49), no gene assigned.
- ATP + D Gluconate => 6-Phospho-D-gluconate + ADP + H+ in the cytosol. Gluconokinase (EC 2.7.1.12), encoded by WP_017733086.1.
- 2-Methylcitrate <=> Methylisocitrate in the cytosol. Methyl cis aconitase, no gene assigned.
- 2 H2O + Dextrin => 2 D-Glucose in the cytosol. Maltodextrin glucosidase  dextrin, encoded by WP_017731129.1.